NAD salvage pathway V (PNC V cycle)

Organism: Zea mays
Source: CornCyc table of 20230103 (computationally predicted pathway/genome database)

Reactions in order:
1. nicotinamide + H2O => ammonium + nicotinate (EC 3.5.1.19; NICOTINAMID-RXN)
   enzyme: nicotinamidase, encoded by Zm00001eb054500, Zm00001eb076800, Zm00001eb112520, Zm00001eb184080, Zm00001eb216600, Zm00001eb240060, Zm00001eb246580, Zm00001eb255310, Zm00001eb290380
   follows step 5
2. nicotinate + 5-phospho-α-D-ribose 1-diphosphate + ATP + H2O => β-nicotinate D-ribonucleotide + diphosphate + ADP + phosphate (EC 6.3.4.21; NICOTINATEPRIBOSYLTRANS-RXN)
   enzyme: nicotinate phosphoribosyltransferase, encoded by Zm00001eb063870, Zm00001eb082870, Zm00001eb082880, Zm00001eb422480
3. β-nicotinate D-ribonucleotide + ATP + H+ => nicotinate adenine dinucleotide + diphosphate (EC 2.7.7.18; NICONUCADENYLYLTRAN-RXN)
   enzyme: nicotinate-mononucleotide adenylyltransferase, encoded by Zm00001eb191530
4. ATP + nicotinate adenine dinucleotide + L-glutamine + H2O => H+ + L-glutamate + AMP + diphosphate + NAD+ (EC 6.3.5.1; NAD-SYNTH-GLN-RXN)
   enzyme: NAD+ synthetase, glutamine dependent, encoded by Zm00001eb094700
5. a [histone]-N6-acetyl-L-lysine + NAD+ + H2O => a [histone]-L-lysine + 2''-O-acetyl-ADP-ribose + nicotinamide (EC 2.3.1.286; RXN-15025)
   enzyme: protein acetyllysine N-acetyltransferase, encoded by Zm00001eb425070

Genes (16): Zm00001eb054500, Zm00001eb076800, Zm00001eb112520, Zm00001eb184080, Zm00001eb216600, Zm00001eb240060, Zm00001eb246580, Zm00001eb255310, Zm00001eb290380, Zm00001eb063870, Zm00001eb082870, Zm00001eb082880, Zm00001eb422480, Zm00001eb191530, Os07g0167100, Zm00001eb425070

Identifier: PWY3O-4107
Synonyms: Preiss-Handler pathway
Pathway class: NAD Biosynthesis
Linked pathways: β-nicotinate D-ribonucleotide -> NAD de novo biosynthesis II (from tryptophan) -> nicotinate riboside salvage pathway I; nicotinamide -> nicotinamide riboside salvage pathway II; NAD+ -> NAD salvage pathway IV (from nicotinamide riboside)
Evidence in the reference record: computational
References: PMID 11884393

Summary (from the reference record of this pathway):
Nicotinamide adenine dinucleotide (NAD) is an essential cofactor for cellular redox reactions and energy metabolism. NAD also has been shown to be an important substrate in a variety of biological processes, including transcriptional regulation, DNA repair, calcium-dependent signaling pathways, calorie-restriction-mediated life-span extension and age-associated diseases [PMID 12736687, 12648681]. NAD appears to affect these processes by regulating the Sir2p family of NAD-dependent deacetylases (Sirtuins) [PMID 12648681]. 

There are a number of pathways for NAD biosynthesis. In yeast and most other organisms, the two major pathways are de novo synthesis of NAD (the de novo pathway) and regeneration of NAD from its nicotinamide degradation products (the NAD salvage pathway) [PMID 12972620, 12648681]. NAD is synthesized de novo from tryptophan via kynurenine [PMID 12972620]. In this pathway tryptophan is converted to nicotinic acid mononucleotide (NAMN) in 6 enzymatic steps (catalyzed by Bna1-2p, and Bna4-7p) and one non-enzymatic step [PMID 12972620]. At NAMN the de novo pathway converges with the NAD salvage pathway and the last two steps to NAD are shared [PMID 12972620, 12648681]. In the yeast NAD salvage pathway, the vitamin precursors nicotinamide and nicotinic acid are converted to NAMN, the point of convergence with the de novo pathway [PMID 12648681]. The steps from nicotinic acid to NAD were elucidated by Preiss and Handler and are sometimes referred to as the Preiss-Handler pathway [PMID 13416279, 13563526]. Yeast can also import extracellular nicotinic acid into the cell by the permease Tna1p and then convert it into NAD via the Preiss-Handler pathway [PMID 12648681].

There are four additional pathways for synthesizing NAD in yeast: two salvage pathways from the vitamin precursor nicotinamide riboside (NR) and two salvage pathways from nicotinic acid riboside (NaR) [PMID 15137942, 17482543, 17914902]. Three of these salvage pathways converge first with the NAD salvage pathway and then with the de novo pathway, while the fourth, the NR salvage pathway I, is independent of both of these pathways. In the NR salvage pathway I, NR is phosphorylated to nicotinamide mononucleotide by the kinase Nrk1p, and then adenylated to NAD by Nma1p or Nma2p [PMID 15137942]. Bacteria such as Haemophilus influenza that lack the enzymes of the de novo and Preiss-Handler pathway can synthesize NAD from NR and nicotinamide mononucleotide as well [PMID 15137942]. Humans also appear to have this NR salvage pathway [PMID 15137942]. Yeast have a second NR salvage pathway (NR salvage pathway II) that is independent of Nrk1p; in NR salvage pathway II NR is split into a ribosyl product and nicotinamide, which is subsequently converted to NAD via enzymes of the NAD salvage pathway and de novo pathway [PMID 17482543]. The initial steps in the two NaR salvage pathways are similar to those of the NR salvage pathways and are catalyzed by the same enzymes; Nrk1p catalyzes the first step in the NR and NaR salvage pathways I and Urh1p and Pnp1p catalyze the first steps of the NR and NaR salvage pathways II [PMID 17914902].
